Histidine metabolism - Thiomicrospira aerophila
KEGG pathway tao00340
Organism: Thiomicrospira aerophila (Prokaryotes > Bacteria > other Gammaproteobacteria > Thiomicrospira)
The steps and any description are KEGG's general ones. This genome's genes are matched to them by orthology.
Class: Metabolism > Amino acid metabolism

## Histidine biosynthesis, PRPP => histidine (module M00026, complete in this genome)
(1) 5-Phospho-alpha-D-ribose 1-diphosphate <=> 1-(5-Phospho-D-ribosyl)-ATP. 1-(5-Phospho-D-ribosyl)-ATP + Diphosphate <=> ATP + 5-Phospho-alpha-D-ribose 1-diphosphate (R01071, EC 2.4.2.17). Catalysed by ATP phosphoribosyltransferase: hisG (THIAE_07575); ATP phosphoribosyltransferase regulatory subunit: THIAE_07060.
(2) 1-(5-Phospho-D-ribosyl)-ATP => Phosphoribosyl-AMP. 1-(5-Phospho-D-ribosyl)-ATP + H2O <=> Phosphoribosyl-AMP + Diphosphate (R04035, EC 3.6.1.31). Catalysed by phosphoribosyl-ATP pyrophosphohydrolase: THIAE_09840.
(3) Phosphoribosyl-AMP => 5-(5-Phospho-D-ribosylaminoformimino)-1-(5-phosphoribosyl)-imidazole-4-carboxamide. Phosphoribosyl-AMP + H2O <=> 5-(5-Phospho-D-ribosylaminoformimino)-1-(5-phosphoribosyl)-imidazole-4-carboxamide (R04037, EC 3.5.4.19). Catalysed by phosphoribosyl-AMP cyclohydrolase: THIAE_09400.
(4) 5-(5-Phospho-D-ribosylaminoformimino)-1-(5-phosphoribosyl)-imidazole-4-carboxamide <=> N-(5'-Phospho-D-1'-ribulosylformimino)-5-amino-1-(5''-phospho-D-ribosyl)-4-imidazolecarboxamide (R04640, EC 5.3.1.16). Catalysed by phosphoribosylformimino-5-aminoimidazole carboxamide ribotide isomerase: THIAE_09830.
(5) N-(5'-Phospho-D-1'-ribulosylformimino)-5-amino-1-(5''-phospho-D-ribosyl)-4-imidazolecarboxamide => D-erythro-1-(Imidazol-4-yl)glycerol 3-phosphate. N-(5'-Phospho-D-1'-ribulosylformimino)-5-amino-1-(5''-phospho-D-ribosyl)-4-imidazolecarboxamide + L-Glutamine <=> D-erythro-1-(Imidazol-4-yl)glycerol 3-phosphate + 1-(5'-Phosphoribosyl)-5-amino-4-imidazolecarboxamide + L-Glutamate (R04558, EC 4.3.2.10). Catalysed by imidazole glycerol-phosphate synthase subunit HisF: THIAE_09835; imidazole glycerol-phosphate synthase subunit HisH: hisH (THIAE_09825).
(6) D-erythro-1-(Imidazol-4-yl)glycerol 3-phosphate => 3-(Imidazol-4-yl)-2-oxopropyl phosphate. D-erythro-1-(Imidazol-4-yl)glycerol 3-phosphate <=> 3-(Imidazol-4-yl)-2-oxopropyl phosphate + H2O (R03457, EC 4.2.1.19). Catalysed by imidazoleglycerol-phosphate dehydratase: hisB (THIAE_09820).
(7) 3-(Imidazol-4-yl)-2-oxopropyl phosphate <=> L-Histidinol phosphate. L-Histidinol phosphate + 2-Oxoglutarate <=> 3-(Imidazol-4-yl)-2-oxopropyl phosphate + L-Glutamate (R03243, EC 2.6.1.9). Catalysed by histidinol-phosphate aminotransferase: THIAE_04880, THIAE_07565.
(8) L-Histidinol phosphate => L-Histidinol. Reaction R03013. No gene is listed for this step.
(9) L-Histidinol => L-Histidinal. L-Histidinol + NAD+ <=> L-Histidinal + NADH + H+ (R03012, EC 1.1.1.23). Catalysed by histidinol dehydrogenase: THIAE_07570.
(10) L-Histidinal => L-Histidine. L-Histidinal + H2O + NAD+ <=> L-Histidine + NADH + H+ (R01163, EC 1.1.1.23). Catalysed by histidinol dehydrogenase: THIAE_07570.

## Compounds on the reference map, across all species
L-Glutamate; 2-Oxoglutarate; L-Aspartate; 5-Phospho-alpha-D-ribose 1-diphosphate; L-Histidine; Carnosine; Histamine; N-Formimino-L-glutamate; Urocanate; L-Histidinol; N-Formyl-L-aspartate; N-Formyl-L-glutamate; L-Histidinol phosphate; N(pi)-Methyl-L-histidine; beta-Alanyl-N(pi)-methyl-L-histidine; 3-(Imidazol-4-yl)-2-oxopropyl phosphate; L-Histidinal; 1-(5-Phospho-D-ribosyl)-ATP; Phosphoribosyl-AMP; Imidazole-4-acetate; Imidazol-5-yl-pyruvate; N-Formimino-L-aspartate; 4-Imidazolone-5-propanoate; 1-(5-Phosphoribosyl)imidazole-4-acetate; D-erythro-1-(Imidazol-4-yl)glycerol 3-phosphate; 1-(5'-Phosphoribosyl)-5-amino-4-imidazolecarboxamide; 5-(5-Phospho-D-ribosylaminoformimino)-1-(5-phosphoribosyl)-imidazole-4-carboxamide; N-(5'-Phospho-D-1'-ribulosylformimino)-5-amino-1-(5''-phospho-D-ribosyl)-4-imidazolecarboxamide; N-Methylhistamine; Imidazole-4-acetaldehyde; (1-Ribosylimidazole)-4-acetate; 4-Imidazolone-5-acetate; 4-(beta-Acetylaminoethyl)imidazole; Hydantoin-5-propionate; Imidazole lactate; Ergothioneine; Thiourocanic acid; 4-Oxoglutaramate; Hercynine; Methylimidazole acetaldehyde; Methylimidazoleacetic acid; N-Carbamyl-L-glutamate; Isoglutamine; Formylisoglutamine; Dihydrourocanate; S-(Hercyn-2-yl)-L-cysteine S-oxide; gamma-L-Glutamyl-S-(hercyn-2-yl)-L-cysteine S-oxide

## Modules complete in this genome
Histidine biosynthesis, PRPP => histidine (M00026)

## Related pathways
Pentose phosphate pathway; Purine metabolism; Alanine, aspartate and glutamate metabolism
